A KEGG organism pathway
Organism: Sphingomonas aliaeris (Prokaryotes > Bacteria > Alphaproteobacteria > Sphingomonas)
Genes are placed on KEGG's reference pathway by orthology. The organism may not use every step.

Reaction sequence 1 (genes listed for only part of it)
1) L-Glutamate => L-Glutamyl-tRNA(Glu). tRNA(Glu) + L-Glutamate + ATP <=> L-Glutamyl-tRNA(Glu) + Diphosphate + AMP (R05578, EC 6.1.1.17). Catalysed by glutamyl-tRNA synthetase: H5J25_07765, H5J25_17520.
2) L-Glutamyl-tRNA(Glu) => (S)-4-Amino-5-oxopentanoate. Reaction R04109. No gene is listed for this step.
3) (S)-4-Amino-5-oxopentanoate => 5-Aminolevulinate. Reaction R02272. No gene is listed for this step.
4) 5-Aminolevulinate => Porphobilinogen. 2 5-Aminolevulinate <=> Porphobilinogen + 2 H2O (R00036, EC 4.2.1.24). Catalysed by porphobilinogen synthase: hemB (H5J25_08910).
5) Porphobilinogen => Hydroxymethylbilane. 4 Porphobilinogen + H2O <=> Hydroxymethylbilane + 4 Ammonia (R00084, EC 2.5.1.61). Catalysed by hydroxymethylbilane synthase: hemC (H5J25_17930).
6) Hydroxymethylbilane => Uroporphyrinogen III. Hydroxymethylbilane <=> Uroporphyrinogen III + H2O (R03165, EC 4.2.1.75). Catalysed by uroporphyrinogen-III synthase: H5J25_04355, H5J25_17925.
7) Uroporphyrinogen III => Coproporphyrinogen III. Reaction R03197. No gene is listed for this step.
8) Coproporphyrinogen III => Protoporphyrinogen IX. Reaction R03220 or R06895. No gene is listed for this step.
9) Protoporphyrinogen IX => Protoporphyrin. Protoporphyrinogen IX + 3 Acceptor <=> Protoporphyrin + 3 Reduced acceptor (R12605, EC 1.3.99.-). Catalysed by protoporphyrinogen IX oxidase: H5J25_17770.
10) Protoporphyrin => Heme. Protoporphyrin + Fe2+ <=> Heme + 2 H+ (R00310, EC 4.98.1.1). Catalysed by protoporphyrin/coproporphyrin ferrochelatase: H5J25_01035.

Reaction sequence 2 (genes listed for only part of it)
1) L-Glutamyl-tRNA(Glu) => (S)-4-Amino-5-oxopentanoate. Reaction R04109. No gene is listed for this step.
2) (S)-4-Amino-5-oxopentanoate => 5-Aminolevulinate. Reaction R02272. No gene is listed for this step.
3) 5-Aminolevulinate => Porphobilinogen. Reaction R00036 (hemB), as in step 4 of reaction sequence 1.
4) Porphobilinogen => Hydroxymethylbilane. Reaction R00084 (hemC), as in step 5 of reaction sequence 1.
5) Hydroxymethylbilane => Uroporphyrinogen III. Reaction R03165 (H5J25_04355, H5J25_17925), as in step 6 of reaction sequence 1.
6) Uroporphyrinogen III => Precorrin 2. 2 S-Adenosyl-L-methionine + Uroporphyrinogen III <=> 2 S-Adenosyl-L-homocysteine + Precorrin 2 (R03194, EC 2.1.1.107). Catalysed by uroporphyrin-III C-methyltransferase / precorrin-2 dehydrogenase / sirohydrochlorin ferrochelatase: H5J25_16995; uroporphyrin-III C-methyltransferase: cobA (H5J25_02585), cobA (H5J25_12260).
7) Precorrin 2 => Sirohydrochlorin. Precorrin 2 + NAD+ <=> Sirohydrochlorin + NADH + H+ (R03947, EC 1.3.1.76). Catalysed by uroporphyrin-III C-methyltransferase / precorrin-2 dehydrogenase / sirohydrochlorin ferrochelatase: H5J25_16995.
8) Sirohydrochlorin => Siroheme. Siroheme + 2 H+ <=> Fe2+ + Sirohydrochlorin (R02864, EC 4.99.1.4). Catalysed by uroporphyrin-III C-methyltransferase / precorrin-2 dehydrogenase / sirohydrochlorin ferrochelatase: H5J25_16995.

Further reactions
* Hydrogenobyrinate a,c diamide => Cob(II)yrinate a,c diamide. Hydrogenobyrinate a,c diamide + Cobalt ion + ATP + H2O <=> Cob(II)yrinate a,c diamide + Orthophosphate + ADP + H+ (R05227, EC 6.6.1.2). Catalysed by cobaltochelatase CobS: cobS (H5J25_13515); cobaltochelatase CobT: H5J25_05080.
* Cob(II)yrinate a,c diamide => Adenosyl cobyrinate a,c diamide. 2 ATP + 2 Cob(II)yrinate a,c diamide + [Reduced NADPH---hemoprotein reductase] <=> 2 Triphosphate + 2 Adenosyl cobyrinate a,c diamide + [Oxidized NADPH---hemoprotein reductase] (R12184, EC 2.5.1.17). Catalysed by cob(I)alamin adenosyltransferase: H5J25_18485.
* Coproporphyrin III => Fe-coproporphyrin III. Fe-coproporphyrin III + 2 H+ <=> Coproporphyrin III + Fe2+ (R11329, EC 4.99.1.9). Catalysed by protoporphyrin/coproporphyrin ferrochelatase: H5J25_01035.
* Glycine => 5-Aminolevulinate. Succinyl-CoA + Glycine <=> 5-Aminolevulinate + CoA + CO2 (R00830, EC 2.3.1.37). Catalysed by 5-aminolevulinate synthase: hemA (H5J25_16765).
* Cob(I)yrinate a,c diamide => Adenosyl cobyrinate a,c diamide. Cob(I)yrinate a,c diamide + ATP <=> Adenosyl cobyrinate a,c diamide + Triphosphate (R05220, EC 2.5.1.17). Catalysed by cob(I)alamin adenosyltransferase: H5J25_18485.
* Fe2+ => Fe3+. Oxygen + 4 Fe2+ + 4 H+ <=> 4 Fe3+ + 2 H2O (R00078, EC 1.16.3.1). Catalysed by bacterioferritin: bfr (H5J25_06190).
* Heme => Heme O. Heme + H2O + trans,trans-Farnesyl diphosphate <=> Heme O + Diphosphate (R07411, EC 2.5.1.141). Catalysed by heme o synthase: H5J25_15940.
* Heme O => Heme A. Heme O + H2O + 2 Acceptor <=> Heme A + 2 Reduced acceptor (R07412, EC 1.17.99.9). Catalysed by heme a synthase: H5J25_08235.
* Cob(I)alamin => Cobamide coenzyme. ATP + Cob(I)alamin <=> Triphosphate + Cobamide coenzyme (R01492, EC 2.5.1.17). Catalysed by cob(I)alamin adenosyltransferase: H5J25_18485.
* Cobinamide => Adenosyl cobinamide. ATP + Cobinamide <=> Triphosphate + Adenosyl cobinamide (R07268, EC 2.5.1.17). Catalysed by cob(I)alamin adenosyltransferase: H5J25_18485.

The pathway described above: Porphyrin metabolism - Sphingomonas aliaeris
KEGG pathway sari00860
Class: Metabolism > Metabolism of cofactors and vitamins
